Organism: Capnocytophaga leadbetteri. Proteins placed by automatic annotation (unreviewed entries).

Member: glycine hydroxymethyltransferase (EC 2.1.2.1). Genes: glyA (CGC53_02525, A0A250F843)
  (6R)-5,10-methylene-5,6,7,8-tetrahydrofolate + glycine + H2O = (6S)-5,6,7,8-tetrahydrofolate + L-serine [RHEA:15481]
Member: methylenetetrahydrofolate reductase (NADH) (EC 1.5.1.54); methylenetetrahydrofolate reductase [NAD(P)H] (EC 1.5.1.20). Genes: metF (CGC53_03610, A0A250FBU9)
  (6S)-5-methyl-5,6,7,8-tetrahydrofolate + NAD(+) = (6R)-5,10-methylene-5,6,7,8-tetrahydrofolate + NADH + H(+) [RHEA:19821]
Member: formate--tetrahydrofolate ligase (EC 6.3.4.3). Genes: fhs (CGC53_07590, A0A250FAQ0)
  (6S)-5,6,7,8-tetrahydrofolate + formate + ATP = (6R)-10-formyltetrahydrofolate + ADP + phosphate [RHEA:20221]
Member: methenyltetrahydrofolate cyclohydrolase (EC 3.5.4.9); methylenetetrahydrofolate dehydrogenase (NADP(+)) (EC 1.5.1.5). Genes: folD (CGC53_10155, A0A250FC30)
  (6R)-5,10-methenyltetrahydrofolate + H2O = (6R)-10-formyltetrahydrofolate + H(+) [RHEA:23700]
  (6R)-5,10-methylene-5,6,7,8-tetrahydrofolate + NADP(+) = (6R)-5,10-methenyltetrahydrofolate + NADPH [RHEA:22812]

Pathway: tetrahydrofolate interconversion (one-carbon metabolism) in Capnocytophaga leadbetteri.
